Organism: Pseudohaemophilus paraphrohaemolyticus. Proteins placed by automatic annotation (unreviewed entries).

Sub-pathway: L-threonine from L-aspartate
Step 1 of 5: aspartate kinase (EC 2.7.2.4). Genes: lysC (DPV92_01180, A0A369ZQD3)
  L-aspartate + ATP = 4-phospho-L-aspartate + ADP [RHEA:23776]
Step 1 of 5: aspartate kinase (EC 2.7.2.4); homoserine dehydrogenase (EC 1.1.1.3). Genes: DPV92_02150 (A0A369ZV30)
  L-aspartate + ATP = 4-phospho-L-aspartate + ADP [RHEA:23776]
  L-homoserine + NAD(+) = L-aspartate 4-semialdehyde + NADH + H(+) [RHEA:15757]
  L-homoserine + NADP(+) = L-aspartate 4-semialdehyde + NADPH + H(+) [RHEA:15761]
Step 2 of 5: aspartate-semialdehyde dehydrogenase (EC 1.2.1.11). Genes: asd (DPV92_06260, A0A369ZNH6)
  L-aspartate 4-semialdehyde + phosphate + NADP(+) = 4-phospho-L-aspartate + NADPH + H(+) [RHEA:24284]
Step 4 of 5: homoserine kinase (EC 2.7.1.39). Genes: thrB (DPV92_02145, A0A369ZSU2)
  L-homoserine + ATP = O-phospho-L-homoserine + ADP + H(+) [RHEA:13985]
Step 5 of 5: threonine synthase (EC 4.2.3.1). Genes: DPV92_04515 (A0A369ZTN8)
  O-phospho-L-homoserine + H2O = L-threonine + phosphate [RHEA:10840]

Pathway: L-threonine biosynthesis (amino-acid biosynthesis) in Pseudohaemophilus paraphrohaemolyticus.
